Organism: Candida maltosa Xu316. Proteins placed by automatic annotation (unreviewed entries).

Sub-pathway: L-leucine from 3-methyl-2-oxobutanoate
Step 2 of 4: 3-isopropylmalate dehydratase (EC 4.2.1.33). Genes: G210_0444 (M3K2E3)
  (2R,3S)-3-isopropylmalate = (2S)-2-isopropylmalate [RHEA:32287]
Step 3 of 4: 3-isopropylmalate dehydrogenase (EC 1.1.1.85). Genes: G210_2263 (M3ILZ3)
  (2R,3S)-3-isopropylmalate + NAD(+) = 4-methyl-2-oxopentanoate + CO2 + NADH [RHEA:32271]

Pathway: L-leucine biosynthesis (amino-acid biosynthesis) in Candida maltosa Xu316.
